Pathway: Inositol phosphate metabolism - Flavobacterium capsici
KEGG pathway fcj00562
Organism: Flavobacterium capsici (Prokaryotes > Bacteria > Bacteroidota > Flavobacterium)
The steps and any description are KEGG's general ones. This genome's genes are matched to them by orthology.
Only part of this genome's gene assignments is listed here.
Class: Metabolism > Carbohydrate metabolism

Reactions:
- Glycerone phosphate => D-Glyceraldehyde 3-phosphate. D-Glyceraldehyde 3-phosphate <=> Glycerone phosphate (R01015, EC 5.3.1.1). Catalysed by triosephosphate isomerase (TIM): tpiA (RN605_05570).
